Glycerophospholipid metabolism - Mesorhizobium australicum
KEGG pathway mam00564
Organism: Mesorhizobium australicum (Prokaryotes > Bacteria > Alphaproteobacteria > Mesorhizobium)
Genes are placed on KEGG's reference pathway by orthology. The organism may not use every step.
Only part of this genome's gene assignments is listed here.
Class: Metabolism > Lipid metabolism

Phosphatidylcholine (PC) biosynthesis, PE => PC (module M00091, complete in this genome)
(1) Phosphatidylethanolamine => Phosphatidyl-N-methylethanolamine. S-Adenosyl-L-methionine + Phosphatidylethanolamine <=> S-Adenosyl-L-homocysteine + Phosphatidyl-N-methylethanolamine (R02056, EC 2.1.1.17). Catalysed by phosphatidylethanolamine/phosphatidyl-N-methylethanolamine N-methyltransferase: Mesau_00153, Mesau_00706.
(2) Phosphatidyl-N-methylethanolamine => Phosphatidyl-N-dimethylethanolamine. S-Adenosyl-L-methionine + Phosphatidyl-N-methylethanolamine <=> S-Adenosyl-L-homocysteine + Phosphatidyl-N-dimethylethanolamine (R03424, EC 2.1.1.71). Catalysed by phosphatidylethanolamine/phosphatidyl-N-methylethanolamine N-methyltransferase: Mesau_00153, Mesau_00706.
(3) Phosphatidyl-N-dimethylethanolamine => Phosphatidylcholine. S-Adenosyl-L-methionine + Phosphatidyl-N-dimethylethanolamine <=> S-Adenosyl-L-homocysteine + Phosphatidylcholine (R01320, EC 2.1.1.71). Catalysed by phosphatidylethanolamine/phosphatidyl-N-methylethanolamine N-methyltransferase: Mesau_00153, Mesau_00706.

Phosphatidylethanolamine (PE) biosynthesis, PA => PS => PE (module M00093, complete in this genome)
(1) Phosphatidate => CDP-diacylglycerol. CTP + Phosphatidate <=> Diphosphate + CDP-diacylglycerol (R01799, EC 2.7.7.41). Catalysed by phosphatidate cytidylyltransferase: Mesau_04025.
(2) CDP-diacylglycerol => Phosphatidylserine. CDP-diacylglycerol + L-Serine <=> CMP + Phosphatidylserine (R01800, EC 2.7.8.8). Catalysed by CDP-diacylglycerol---serine O-phosphatidyltransferase: Mesau_04835.
(3) Phosphatidylserine => Phosphatidylethanolamine. Phosphatidylserine <=> Phosphatidylethanolamine + CO2 (R02055, EC 4.1.1.65). Catalysed by phosphatidylserine decarboxylase: Mesau_04836.

Further reactions
1,2-Diacyl-sn-glycerol => Phosphatidate. ATP + 1,2-Diacyl-sn-glycerol <=> ADP + Phosphatidate (R02240, EC 2.7.1.107). Catalysed by diacylglycerol kinase (ATP): Mesau_03883.
Diacylglycerylhomoserine => Diacylglyceryl-N,N,N-trimethylhomoserine. Diacylglycerylhomoserine + 3 S-Adenosyl-L-methionine <=> Diacylglyceryl-N,N,N-trimethylhomoserine + 3 S-Adenosyl-L-homocysteine (R09073). Catalysed by S-adenosylmethionine-diacylgycerolhomoserine-N-methlytransferase: Mesau_03401.
sn-Glycero-3-phosphocholine => sn-Glycerol 3-phosphate + Choline. sn-Glycero-3-phosphocholine + H2O <=> Choline + sn-Glycerol 3-phosphate (R01030, EC 3.1.4.46). Catalysed by glycerophosphoryl diester phosphodiesterase: Mesau_04493.
sn-Glycerol 3-phosphate <=> Glycerone phosphate. sn-Glycerol 3-phosphate + NAD+ <=> Glycerone phosphate + NADH + H+ (R00842, EC 1.1.1.94). Catalysed by glycerol-3-phosphate dehydrogenase (NAD(P)+): Mesau_01115.
1-Acyl-sn-glycerol 3-phosphate => Phosphatidate. Phosphatidate + CoA <=> 1-Acyl-sn-glycerol 3-phosphate + Acyl-CoA (R02241, EC 2.3.1.51). Catalysed by 1-acyl-sn-glycerol-3-phosphate acyltransferase: Mesau_01599.
sn-Glycerol 3-phosphate <=> Glycerone phosphate. sn-Glycerol 3-phosphate + NADP+ <=> Glycerone phosphate + NADPH + H+ (R00844, EC 1.1.1.94). Catalysed by glycerol-3-phosphate dehydrogenase (NAD(P)+): Mesau_01115.
sn-Glycerol 3-phosphate <=> Glycerone phosphate. sn-Glycerol 3-phosphate + FAD <=> Glycerone phosphate + FADH2 (R00848, EC 1.1.5.3). Catalysed by glycerol-3-phosphate dehydrogenase: Mesau_03969.
sn-Glycerol 3-phosphate => 1-Acyl-sn-glycerol 3-phosphate. Acyl phosphate + sn-Glycerol 3-phosphate <=> 1-Acyl-sn-glycerol 3-phosphate + Orthophosphate (R12241, EC 2.3.1.275). Catalysed by acyl phosphate:glycerol-3-phosphate acyltransferase: Mesau_03987.
sn-Glycero-3-phosphoethanolamine => Ethanolamine + sn-Glycerol 3-phosphate. sn-Glycero-3-phosphoethanolamine + H2O <=> Ethanolamine + sn-Glycerol 3-phosphate (R01470, EC 3.1.4.46). Catalysed by glycerophosphoryl diester phosphodiesterase: Mesau_04493.
2-Acyl-sn-glycero-3-phosphoethanolamine => Phosphatidylethanolamine. Acyl-[acyl-carrier protein] + 2-Acyl-sn-glycero-3-phosphoethanolamine <=> Acyl-carrier protein + Phosphatidylethanolamine (R04864, EC 2.3.1.40). Catalysed by acyl-[acyl-carrier-protein]-phospholipid O-acyltransferase / long-chain-fatty-acid--[acyl-carrier-protein] ligase: Mesau_00090, Mesau_04834.
CDP-diacylglycerol => Phosphatidylglycerophosphate. CDP-diacylglycerol + sn-Glycerol 3-phosphate <=> CMP + Phosphatidylglycerophosphate (R01801, EC 2.7.8.5). Catalysed by CDP-diacylglycerol---glycerol-3-phosphate 3-phosphatidyltransferase: Mesau_04769.
CDP-diacylglycerol + Phosphatidylglycerol => Cardiolipin. Phosphatidylglycerol + CDP-diacylglycerol <=> Cardiolipin + CMP (R02030, EC 2.7.8.41). Catalysed by cardiolipin synthase (CMP-forming): Mesau_04732.
CDP-diacylglycerol => Phosphatidylcholine. CDP-diacylglycerol + Choline <=> CMP + Phosphatidylcholine (R05794, EC 2.7.8.24). Catalysed by phosphatidylcholine synthase: Mesau_04128.

Other genes on the map
Mesau_01933: lysophospholipase [K01048; EC 3.1.1.5]

Modules complete in this genome
Phosphatidylcholine (PC) biosynthesis, PE => PC (M00091)
Phosphatidylethanolamine (PE) biosynthesis, PA => PS => PE (M00093)
